# Thhalv10003564m.g targets

Organism: Eutrema salsugineum
Source: PlantRegMap
Method: promoter motif matches that lie in conserved elements or pass the FunTFBS conservation filter

Targets with a functional binding site (FunTFBS) (25):
Thhalv10020032m.g, Thhalv10004197m.g, Thhalv10014557m.g, Thhalv10017482m.g, Thhalv10000258m.g, Thhalv10000257m.g, Thhalv10002323m.g, Thhalv10017432m.g, Thhalv10016317m.g, Thhalv10011003m.g, Thhalv10000937m.g, Thhalv10020166m.g, Thhalv10006143m.g, Thhalv10020239m.g, Thhalv10014994m.g, Thhalv10017206m.g, Thhalv10025959m.g, Thhalv10021536m.g, Thhalv10014884m.g, Thhalv10028206m.g, Thhalv10014389m.g, Thhalv10019878m.g, Thhalv10008308m.g, Thhalv10022640m.g, Thhalv10008803m.g

Targets with a motif in a conserved element (222):
Thhalv10000101m.g, Thhalv10000102m.g, Thhalv10000182m.g, Thhalv10000235m.g, Thhalv10000260m.g, Thhalv10000637m.g, Thhalv10001024m.g, Thhalv10001274m.g, Thhalv10001483m.g, Thhalv10001488m.g, Thhalv10001682m.g, Thhalv10001733m.g, Thhalv10002337m.g, Thhalv10002763m.g, Thhalv10002944m.g, Thhalv10003311m.g, Thhalv10003355m.g, Thhalv10003517m.g, Thhalv10003864m.g, Thhalv10004076m.g, Thhalv10004095m.g, Thhalv10004130m.g, Thhalv10004213m.g, Thhalv10004469m.g, Thhalv10004486m.g,
Thhalv10004688m.g, Thhalv10004796m.g, Thhalv10004921m.g, Thhalv10005132m.g, Thhalv10005335m.g, Thhalv10005461m.g, Thhalv10005619m.g, Thhalv10005854m.g, Thhalv10006306m.g, Thhalv10006539m.g, Thhalv10006830m.g, Thhalv10006844m.g, Thhalv10006967m.g, Thhalv10006994m.g, Thhalv10007076m.g, Thhalv10007102m.g, Thhalv10007108m.g, Thhalv10007381m.g, Thhalv10007475m.g, Thhalv10007517m.g, Thhalv10007857m.g, Thhalv10007884m.g, Thhalv10008131m.g, Thhalv10008718m.g, Thhalv10008835m.g,
Thhalv10008930m.g, Thhalv10008974m.g, Thhalv10009015m.g, Thhalv10009076m.g, Thhalv10009119m.g, Thhalv10009150m.g, Thhalv10009195m.g, Thhalv10009262m.g, Thhalv10009327m.g, Thhalv10009386m.g, Thhalv10009525m.g, Thhalv10009880m.g, Thhalv10009947m.g, Thhalv10010073m.g, Thhalv10010108m.g, Thhalv10010156m.g, Thhalv10010160m.g, Thhalv10010173m.g, Thhalv10010212m.g, Thhalv10010276m.g, Thhalv10010357m.g, Thhalv10010419m.g, Thhalv10010481m.g, Thhalv10010914m.g, Thhalv10010923m.g,
Thhalv10011223m.g, Thhalv10011303m.g, Thhalv10011347m.g, Thhalv10011709m.g, Thhalv10011752m.g, Thhalv10012564m.g, Thhalv10012703m.g, Thhalv10012753m.g, Thhalv10012976m.g, Thhalv10013039m.g, Thhalv10013125m.g, Thhalv10013774m.g, Thhalv10013906m.g, Thhalv10013971m.g, Thhalv10014186m.g, Thhalv10014318m.g, Thhalv10014385m.g, Thhalv10014638m.g, Thhalv10014702m.g, Thhalv10014782m.g, Thhalv10014831m.g, Thhalv10014978m.g, Thhalv10015071m.g, Thhalv10015584m.g, Thhalv10015695m.g,
Thhalv10015791m.g, Thhalv10015796m.g, Thhalv10015802m.g, Thhalv10016020m.g, Thhalv10016083m.g, Thhalv10016092m.g, Thhalv10016179m.g, Thhalv10016314m.g, Thhalv10016319m.g, Thhalv10016362m.g, Thhalv10016366m.g, Thhalv10016398m.g, Thhalv10016412m.g, Thhalv10016447m.g, Thhalv10016502m.g, Thhalv10016516m.g, Thhalv10016551m.g, Thhalv10016683m.g, Thhalv10016774m.g, Thhalv10017367m.g, Thhalv10017380m.g, Thhalv10017473m.g, Thhalv10017520m.g, Thhalv10017560m.g, Thhalv10017695m.g,
Thhalv10017783m.g, Thhalv10017991m.g, Thhalv10018066m.g, Thhalv10018182m.g, Thhalv10018207m.g, Thhalv10018295m.g, Thhalv10018307m.g, Thhalv10018375m.g, Thhalv10018477m.g, Thhalv10018491m.g, Thhalv10018502m.g, Thhalv10018802m.g, Thhalv10018884m.g, Thhalv10018994m.g, Thhalv10019177m.g, Thhalv10019240m.g, Thhalv10019341m.g, Thhalv10019351m.g, Thhalv10019411m.g, Thhalv10019427m.g, Thhalv10019530m.g, Thhalv10019558m.g, Thhalv10020028m.g, Thhalv10020312m.g, Thhalv10020381m.g,
Thhalv10020474m.g, Thhalv10020690m.g, Thhalv10020720m.g, Thhalv10020901m.g, Thhalv10021141m.g, Thhalv10021175m.g, Thhalv10021323m.g, Thhalv10021435m.g, Thhalv10021642m.g, Thhalv10021707m.g, Thhalv10021767m.g, Thhalv10021877m.g, Thhalv10022166m.g, Thhalv10022200m.g, Thhalv10022333m.g, Thhalv10022461m.g, Thhalv10022542m.g, Thhalv10022589m.g, Thhalv10022762m.g, Thhalv10023169m.g, Thhalv10023343m.g, Thhalv10023564m.g, Thhalv10023633m.g, Thhalv10023768m.g, Thhalv10023826m.g,
Thhalv10023929m.g, Thhalv10023956m.g, Thhalv10023967m.g, Thhalv10024182m.g, Thhalv10024346m.g, Thhalv10024643m.g, Thhalv10024715m.g, Thhalv10024845m.g, Thhalv10025033m.g, Thhalv10025101m.g, Thhalv10025116m.g, Thhalv10025332m.g, Thhalv10025366m.g, Thhalv10025378m.g, Thhalv10025433m.g, Thhalv10025438m.g, Thhalv10025523m.g, Thhalv10025593m.g, Thhalv10025691m.g, Thhalv10025734m.g, Thhalv10025816m.g, Thhalv10025847m.g, Thhalv10025887m.g, Thhalv10025892m.g, Thhalv10025900m.g,
Thhalv10025994m.g, Thhalv10026164m.g, Thhalv10026190m.g, Thhalv10026362m.g, Thhalv10026483m.g, Thhalv10026527m.g, Thhalv10026646m.g, Thhalv10026677m.g, Thhalv10026868m.g, Thhalv10026967m.g, Thhalv10027443m.g, Thhalv10027630m.g, Thhalv10027764m.g, Thhalv10027782m.g, Thhalv10027823m.g, Thhalv10028405m.g, Thhalv10028523m.g, Thhalv10028700m.g, Thhalv10028937m.g, Thhalv10029049m.g, Thhalv10029188m.g, Thhalv10029490m.g
